# Cell division > asymmetric cell division > regulatory protein kinase (PAX)

Organism: Arabidopsis thaliana
Source: MapMan bin assignment (MapMan store resource 532)

Genes assigned to this bin (1):
- AT2G44830 (Protein kinase superfamily protein)

Identifier: 13.8.5
Parent bin: Cell division > asymmetric cell division
